# DNA damage response > homologous recombination repair (HR) > BRCC DNA-damage response complex > component BRCA2

Organism: Marchantia polymorpha
Source: MapMan bin assignment (PLAZA 5.0)

Genes assigned to this bin (1):
- Mapoly0045s0096

Identifier: 14.3.2.1
Parent bin: DNA damage response > homologous recombination repair (HR) > BRCC DNA-damage response complex
